Alkane degradation in Pseudomonas putida KT2440

Class: Hydrocarbon metabolism. Proteins placed by automatic annotation (unreviewed entries).

Other members. Genes: rubA (PP_5315, Q88C68)
